Carbohydrate-active enzymes of one genome, by CAZy family (locus or protein name [GenBank protein]).
Glycoside Hydrolases (GH) in 7 proteins; GlycosylTransferases (GT) in 25 proteins; Carbohydrate Esterases (CE) in 1 proteins; Carbohydrate-Binding Modules (CBM) in 1 proteins

GH3
  RMQ66_01640 [WNL36512.1]
GH17
  RMQ66_10485 [WNL36099.1]
GH17+GT2
  RMQ66_00115 [WNL36214.1]
GH23
  RMQ66_01105 [WNL36407.1]
GH23+CBM50
  RMQ66_02200 [WNL36617.1]
GH102
  RMQ66_06985 [WNL35433.1]
GH108
  RMQ66_01500 [WNL36484.1]
GT2
  RMQ66_08620 [WNL35741.1]
  RMQ66_08570 [WNL35731.1]
  RMQ66_08565 [WNL35730.1]
  RMQ66_08560 [WNL35729.1]
  RMQ66_06815 [WNL35400.1]
  RMQ66_01905 [WNL36560.1]
  RMQ66_02400 [WNL36656.1]
GT4
  RMQ66_01845 [WNL36548.1]
  RMQ66_08660 (fragment) [WNL35749.1]
  RMQ66_08605 [WNL35738.1]
GT9
  RMQ66_08635 [WNL35744.1]
  RMQ66_08625 [WNL35742.1]
  RMQ66_08520 (WaaC) [WNL37284.1]
GT19
  RMQ66_06545 (LpxB) [WNL35347.1]
GT28
  RMQ66_09110 [WNL35828.1]
GT30
  RMQ66_07635 (WaaA) [WNL35557.1]
GT51
  RMQ66_08170 [WNL35664.1]
GT119
  RMQ66_09115 [WNL35829.1]
  RMQ66_09660 [WNL35937.1]
GT121
  RMQ66_08595 [WNL35736.1]
GTnc
  RMQ66_06740 [WNL35386.1]
  RMQ66_06720 [WNL35382.1]
  RMQ66_06730 [WNL35384.1]
  RMQ66_06670 (PseG) [WNL35372.1]
CE11
  RMQ66_07145 (LpxC) (fragment) [WNL35464.1]

Together, these records describe Arcobacter sp. AZ-2023 LEO 65.